Glycerophospholipid metabolism in Blautia luti ERR1022379 (part 2 of 2)
Subsystem of AGORA2 Blautia luti ERR1022379, a genome-scale metabolic model of Blautia luti ERR1022379, version 2.01. It holds 154 reactions and 25 genes.

85. anteisoheptadecanoyl-CDPdiacylglycerol-serine O-phosphatidyltransferase (PSSAAI17), EC 2.7.8.8
   CDP-1,2-dianteisoheptadecanoylglycerol (14-methyl-hexadecanoyl, anteiso-C17) + L-serine => CMP + H+ + Phosphatidylserine (14-methyl-hexadecanoyl, anteiso-C17)  (cytosol)
   Genes: ERR1022379.contigs.RAST.CDS.1436
   MetaNetX MNXR28684

86. anteisoheptadecanoyl-phosphatidylserine decarboxylase (PSDAI17), EC 4.1.1.65
   H+ + Phosphatidylserine (14-methyl-hexadecanoyl, anteiso-C17) => CO2 + Phosphatidylethanolamine (14-methyl-hexadecanoyl, anteiso-C17)  (cytosol)
   Genes: ERR1022379.contigs.RAST.CDS.1437
   MetaNetX MNXR28690

87. isotetradecanoyl-glycerol-3-phosphate O-acyltransferase (G3PATI14), EC 2.3.1.15
   Glycerol 3-phosphate + H+ + fa1coa,Iso-C14:0 CoA Isotetradecanoyl-CoA => 1-isotetradecanoyl-sn-glycerol 3-phosphate (12-methyl-tridecanoyl, iso-C14) + CoA  (cytosol)
   Genes: ERR1022379.contigs.RAST.CDS.2931 and ERR1022379.contigs.RAST.CDS.366
   MetaNetX MNXR28664

88. isotetradecanoyl-1-acylglycerol-3-phosphate O-acyltransferase (ACOAAGPATI14), EC 2.3.1.51
   1-isotetradecanoyl-sn-glycerol 3-phosphate (12-methyl-tridecanoyl, iso-C14) + fa1coa,Iso-C14:0 CoA Isotetradecanoyl-CoA => CoA + H+ + 1,2-diisotetradecanoyl-sn-glycerol 3-phosphate (12-methyl-tridecanoyl, iso-C14)  (cytosol)
   Genes: ERR1022379.contigs.RAST.CDS.707 or ERR1022379.contigs.RAST.CDS.3991
   MetaNetX MNXR28673

89. isotetradecanoyl-phosphatidate cytidylyltransferase (DASYNI14), EC 2.7.7.41
   CTP + H+ + 1,2-diisotetradecanoyl-sn-glycerol 3-phosphate (12-methyl-tridecanoyl, iso-C14) => CDP-1,2-diisotetradecanoylglycerol (12-methyl-tridecanoyl, iso-C14) + Diphosphate  (cytosol)
   Genes: ERR1022379.contigs.RAST.CDS.2330
   MetaNetX MNXR80503

90. isotetradecanoyl-CDPdiacylglycerolsn-glycerol-3-phosphate 3-phosphatidyltransferase (PGSAI14), EC 2.7.8.5
   CDP-1,2-diisotetradecanoylglycerol (12-methyl-tridecanoyl, iso-C14) + Glycerol 3-phosphate => CMP + H+ + Phosphatidylglycerophosphate (12-methyltridecanoyl, iso-C14)  (cytosol)
   Genes: ERR1022379.contigs.RAST.CDS.551 or ERR1022379.contigs.RAST.CDS.3898
   MetaNetX MNXR28718

91. isotetradecanoyl-CDPdiacylglycerol-serine O-phosphatidyltransferase (PSSAI14), EC 2.7.8.8
   CDP-1,2-diisotetradecanoylglycerol (12-methyl-tridecanoyl, iso-C14) + L-serine => CMP + H+ + Phosphatidylserine (12-methyl-tridecanoyl, iso-C14)  (cytosol)
   Genes: ERR1022379.contigs.RAST.CDS.1436
   MetaNetX MNXR28685

92. isotetradecanoyl-phosphatidylserine decarboxylase (PSDI14), EC 4.1.1.65
   H+ + Phosphatidylserine (12-methyl-tridecanoyl, iso-C14) => CO2 + Phosphatidylethanolamine (12-methyl-tridecanoyl, iso-C14)  (cytosol)
   Genes: ERR1022379.contigs.RAST.CDS.1437
   MetaNetX MNXR28691

93. isopentadecanoyl-glycerol-3-phosphate O-acyltransferase (G3PATI15), EC 2.3.1.15
   Glycerol 3-phosphate + H+ + fa3coa,Iso-C15:0 CoA Isopentadecanoyl-CoA => 1-isopentadecanoyl-sn-glycerol 3-phosphate (13-methyl-tetradecanoyl, iso-C15) + CoA  (cytosol)
   Genes: ERR1022379.contigs.RAST.CDS.2931 and ERR1022379.contigs.RAST.CDS.366
   MetaNetX MNXR28665

94. isopentadecanoyl-1-acylglycerol-3-phosphate O-acyltransferase (ACOAAGPATI15), EC 2.3.1.51
   1-isopentadecanoyl-sn-glycerol 3-phosphate (13-methyl-tetradecanoyl, iso-C15) + fa3coa,Iso-C15:0 CoA Isopentadecanoyl-CoA => CoA + H+ + 1,2-diisopentadecanoyl-sn-glycerol 3-phosphate (13-methyl-tetradecanoyl, iso-C15)  (cytosol)
   Genes: ERR1022379.contigs.RAST.CDS.3991 or ERR1022379.contigs.RAST.CDS.707
   MetaNetX MNXR28674

95. isopentadecanoyl-phosphatidate cytidylyltransferase (DASYNI15), EC 2.7.7.41
   CTP + H+ + 1,2-diisopentadecanoyl-sn-glycerol 3-phosphate (13-methyl-tetradecanoyl, iso-C15) => CDP-1,2-diisopentadecanoylglycerol (13-methyl-tetradecanoyl, iso-C15) + Diphosphate  (cytosol)
   Genes: ERR1022379.contigs.RAST.CDS.2330
   MetaNetX MNXR80504

96. isopentadecanoyl-CDPdiacylglycerolsn-glycerol-3-phosphate 3-phosphatidyltransferase (PGSAI15), EC 2.7.8.5
   CDP-1,2-diisopentadecanoylglycerol (13-methyl-tetradecanoyl, iso-C15) + Glycerol 3-phosphate => CMP + H+ + Phosphatidylglycerophosphate (13-methyltetradecanoyl, iso-C15)  (cytosol)
   Genes: ERR1022379.contigs.RAST.CDS.3898 or ERR1022379.contigs.RAST.CDS.551
   MetaNetX MNXR28719

97. isopentadecanoyl-CDPdiacylglycerol-serine O-phosphatidyltransferase (PSSAI15), EC 2.7.8.8
   CDP-1,2-diisopentadecanoylglycerol (13-methyl-tetradecanoyl, iso-C15) + L-serine => CMP + H+ + Phosphatidylserine (13-methyl-tetradecanoyl, iso-C15)  (cytosol)
   Genes: ERR1022379.contigs.RAST.CDS.1436
   MetaNetX MNXR28686

98. isopentadecanoyl-phosphatidylserine decarboxylase (PSDI15), EC 4.1.1.65
   H+ + Phosphatidylserine (13-methyl-tetradecanoyl, iso-C15) => CO2 + Phosphatidylethanolamine (13-methyl-tetradecanoyl, iso-C15)  (cytosol)
   Genes: ERR1022379.contigs.RAST.CDS.1437
   MetaNetX MNXR28692

99. isohexadecanoyl-glycerol-3-phosphate O-acyltransferase (G3PATI16), EC 2.3.1.15
   Glycerol 3-phosphate + H+ + fa6coa,Iso-C16:0 CoA Isohexadecanoyl-CoA => 1-isohexadecanoyl-sn-glycerol 3-phosphate (14-methyl-pentadecanoyl, iso-C16) + CoA  (cytosol)
   Genes: ERR1022379.contigs.RAST.CDS.2931 and ERR1022379.contigs.RAST.CDS.366
   MetaNetX MNXR28667

100. isohexadecanoyl-1-acylglycerol-3-phosphate O-acyltransferase (ACOAAGPATI16), EC 2.3.1.51
   1-isohexadecanoyl-sn-glycerol 3-phosphate (14-methyl-pentadecanoyl, iso-C16) + fa6coa,Iso-C16:0 CoA Isohexadecanoyl-CoA => CoA + H+ + 1,2-diisohexadecanoyl-sn-glycerol 3-phosphate (14-methyl-pentadecanoyl, iso-C16)  (cytosol)
   Genes: ERR1022379.contigs.RAST.CDS.707 or ERR1022379.contigs.RAST.CDS.3991
   MetaNetX MNXR28676

101. isohexadecanoyl-phosphatidate cytidylyltransferase (DASYNI16), EC 2.7.7.41
   CTP + H+ + 1,2-diisohexadecanoyl-sn-glycerol 3-phosphate (14-methyl-pentadecanoyl, iso-C16) => CDP-1,2-diisohexadecanoylglycerol (14-methyl-pentadecanoyl, iso-C16) + Diphosphate  (cytosol)
   Genes: ERR1022379.contigs.RAST.CDS.2330
   MetaNetX MNXR80506

102. isohexadecanoyl-CDPdiacylglycerolsn-glycerol-3-phosphate 3-phosphatidyltransferase (PGSAI16), EC 2.7.8.5
   CDP-1,2-diisohexadecanoylglycerol (14-methyl-pentadecanoyl, iso-C16) + Glycerol 3-phosphate => CMP + H+ + Phosphatidylglycerophosphate (14-methylpentadecanoyl, iso-C16)  (cytosol)
   Genes: ERR1022379.contigs.RAST.CDS.3898 or ERR1022379.contigs.RAST.CDS.551
   MetaNetX MNXR28721

103. isohexadecanoyl-CDPdiacylglycerol-serine O-phosphatidyltransferase (PSSAI16), EC 2.7.8.8
   CDP-1,2-diisohexadecanoylglycerol (14-methyl-pentadecanoyl, iso-C16) + L-serine => CMP + H+ + Phosphatidylserine (14-methyl-pentadecanoyl, iso-C16)  (cytosol)
   Genes: ERR1022379.contigs.RAST.CDS.1436
   MetaNetX MNXR28688

104. isohexadecanoyl-phosphatidylserine decarboxylase (PSDI16), EC 4.1.1.65
   H+ + Phosphatidylserine (14-methyl-pentadecanoyl, iso-C16) => CO2 + Phosphatidylethanolamine (14-methyl-pentadecanoyl, iso-C16)  (cytosol)
   Genes: ERR1022379.contigs.RAST.CDS.1437
   MetaNetX MNXR28694

105. isoheptadecanoyl-glycerol-3-phosphate O-acyltransferase (G3PATI17), EC 2.3.1.15
   Glycerol 3-phosphate + fa11coa, Iso-C17:0 CoA Isoheptadecanoyl-CoA => 1-isoheptadecanoyl-sn-glycerol 3-phosphate (15-methyl-hexadecanoyl, iso-C17) + CoA  (cytosol)
   Genes: ERR1022379.contigs.RAST.CDS.366 and ERR1022379.contigs.RAST.CDS.2931
   MetaNetX MNXR28662

106. isoheptadecanoyl-1-acylglycerol-3-phosphate O-acyltransferase (ACOAAGPATI17), EC 2.3.1.51
   1-isoheptadecanoyl-sn-glycerol 3-phosphate (15-methyl-hexadecanoyl, iso-C17) + fa11coa, Iso-C17:0 CoA Isoheptadecanoyl-CoA => CoA + 1,2-diisoheptadecanoyl-sn-glycerol 3-phosphate (15-methyl-hexadecanoyl, iso-C17)  (cytosol)
   Genes: ERR1022379.contigs.RAST.CDS.3991 or ERR1022379.contigs.RAST.CDS.707
   MetaNetX MNXR28672

107. isoheptadecanoyl-phosphatidate cytidylyltransferase (DASYNI17), EC 2.7.7.41
   CTP + H+ + 1,2-diisoheptadecanoyl-sn-glycerol 3-phosphate (15-methyl-hexadecanoyl, iso-C17) => CDP-1,2-diisoheptadecanoylglycerol (15-methyl-hexadecanoyl, iso-C17) + Diphosphate  (cytosol)
   Genes: ERR1022379.contigs.RAST.CDS.2330
   MetaNetX MNXR80501

108. isoheptadecanoyl-CDPdiacylglycerolsn-glycerol-3-phosphate 3-phosphatidyltransferase (PGSAI17), EC 2.7.8.5
   CDP-1,2-diisoheptadecanoylglycerol (15-methyl-hexadecanoyl, iso-C17) + Glycerol 3-phosphate => CMP + H+ + Phosphatidylglycerophosphate (15-methyl-hexadecanoyl, iso-C17)  (cytosol)
   Genes: ERR1022379.contigs.RAST.CDS.551 or ERR1022379.contigs.RAST.CDS.3898
   MetaNetX MNXR28716

109. isoheptadecanoyl-Phosphatidylglycerophosphate phosphohydrolase (PGPPI17), EC 3.1.3.27
   H2O + Phosphatidylglycerophosphate (15-methyl-hexadecanoyl, iso-C17) => Phosphatidylglycerol (15-methyl-hexadecanoyl, iso-C17) + phosphate  (cytosol)
   MetaNetX MNXR28722

110. isoheptadecanoyl-CDPdiacylglycerol-serine O-phosphatidyltransferase (PSSAI17), EC 2.7.8.8
   CDP-1,2-diisoheptadecanoylglycerol (15-methyl-hexadecanoyl, iso-C17) + L-serine => CMP + H+ + Phosphatidylserine (15-methyl-hexadecanoyl, iso-C17)  (cytosol)
   Genes: ERR1022379.contigs.RAST.CDS.1436
   MetaNetX MNXR28683

111. isoheptadecanoyl-phosphatidylserine decarboxylase (PSDI17), EC 4.1.1.65
   H+ + Phosphatidylserine (15-methyl-hexadecanoyl, iso-C17) => CO2 + Phosphatidylethanolamine (15-methyl-hexadecanoyl, iso-C17)  (cytosol)
   Genes: ERR1022379.contigs.RAST.CDS.1437
   MetaNetX MNXR28689

112. glycerol-3-phosphate cytidylyltransferase (G3PCT), EC 2.7.7.39
   CTP + Glycerol 3-phosphate + H+ => CDPglycerol + Diphosphate  (cytosol)
   Genes: ERR1022379.contigs.RAST.CDS.1619 or ERR1022379.contigs.RAST.CDS.2234
   MetaNetX MNXR99874

113. Glycerol-3-Phosphate Dehydrogenase (NAD) (G3PD1), EC 1.1.1.94
   Glycerol 3-phosphate + NAD+ <=> Dihydroxyacetone phosphate + H+ + NADH  (cytosol)
   Genes: ERR1022379.contigs.RAST.CDS.2932
   MetaNetX MNXR2438

114. glycerol-3-phosphate dehydrogenase (NADP) (G3PD2), EC 1.1.1.94
   Glycerol 3-phosphate + NADP+ => Dihydroxyacetone phosphate + H+ + NADPH  (cytosol)
   Genes: ERR1022379.contigs.RAST.CDS.2932
   Rhea 11099; KEGG R00844; MetaNetX MNXR99877

115. Phosphatidylserine syntase (n-C18:0) (PSSA180), EC 2.7.8.8
   CDP-1,2-dioctadecanoylglycerol + L-serine => CMP + H+ + phosphatidylserine (dioctadecanoyl, n-C18:0)  (cytosol)
   Genes: ERR1022379.contigs.RAST.CDS.1436
   MetaNetX MNXR69817

116. Phosphatidylserine decarboxylase (n-C18:0) (PSD180), EC 4.1.1.65
   H+ + phosphatidylserine (dioctadecanoyl, n-C18:0) => CO2 + phosphatidylethanolamine (dioctadecanoyl, n-C18:0)  (cytosol)
   Genes: ERR1022379.contigs.RAST.CDS.1437
   MetaNetX MNXR69806

117. Glycerophosphodiester Phosphodiesterase (Glycerophosphocholine) (GPDDA1), EC 3.1.4.2, 3.1.4.46
   sn-Glycero-3-phosphocholine + H2O => Choline + Glycerol 3-phosphate + H+  (cytosol)
   Genes: ERR1022379.contigs.RAST.CDS.3858 or ERR1022379.contigs.RAST.CDS.935
   Rhea 16064; KEGG R01030; MetaNetX MNXR100410

118. Lysophospholipase L1 (2-acylglycerophosphoethanolamine, n-C12:0) (LPLIPAL1E120), EC 3.1.1.5
   1-Acyl-sn-glycero-3-phosphoethanolamine (n-C12:0) + H2O => laurate + sn-Glycero-3-phosphoethanolamine + H+  (cytosol)
   Genes: (ERR1022379.contigs.RAST.CDS.1780 or ERR1022379.contigs.RAST.CDS.3485 or ERR1022379.contigs.RAST.CDS.2901 or ERR1022379.contigs.RAST.CDS.2902) or ERR1022379.contigs.RAST.CDS.1128
   MetaNetX MNXR94194

119. Glycerophosphodiester phosphodiesterase (Glycerophosphoethanolamine) (GPDDA2), EC 3.1.4.46
   sn-Glycero-3-phosphoethanolamine + H2O => Ethanolamine + Glycerol 3-phosphate + H+  (cytosol)
   Genes: ERR1022379.contigs.RAST.CDS.3858 or ERR1022379.contigs.RAST.CDS.935
   MetaNetX MNXR2803

120. Lysophospholipase L1 (2-acylglycerophosphoethanolamine, n-C14:0) (LPLIPAL1E140), EC 3.1.1.5
   1-Acyl-sn-glycero-3-phosphoethanolamine (n-C14:0) + H2O => sn-Glycero-3-phosphoethanolamine + H+ + tetradecanoate (n-C14:0)  (cytosol)
   Genes: (ERR1022379.contigs.RAST.CDS.3485 or ERR1022379.contigs.RAST.CDS.2901 or ERR1022379.contigs.RAST.CDS.1780 or ERR1022379.contigs.RAST.CDS.2902) or ERR1022379.contigs.RAST.CDS.1128
   MetaNetX MNXR3277

121. Lysophospholipase L1 (2-acylglycerophosphoethanolamine, n-C14:1) (LPLIPAL1E141), EC 3.1.1.5
   1-Acyl-sn-glycero-3-phosphoethanolamine (n-C14:1) + H2O => sn-Glycero-3-phosphoethanolamine + H+ + tetradecenoate (n-C14:1)  (cytosol)
   Genes: (ERR1022379.contigs.RAST.CDS.1780 or ERR1022379.contigs.RAST.CDS.3485 or ERR1022379.contigs.RAST.CDS.2901 or ERR1022379.contigs.RAST.CDS.2902) or ERR1022379.contigs.RAST.CDS.1128
   MetaNetX MNXR94195

122. Lysophospholipase L1 (2-acylglycerophosphoethanolamine, n-C16:0) (LPLIPAL1E160), EC 3.1.1.5
   1-Acyl-sn-glycero-3-phosphoethanolamine (n-C16:0) + H2O => sn-Glycero-3-phosphoethanolamine + H+ + Hexadecanoate (n-C16:0)  (cytosol)
   Genes: (ERR1022379.contigs.RAST.CDS.2902 or ERR1022379.contigs.RAST.CDS.3485 or ERR1022379.contigs.RAST.CDS.2901 or ERR1022379.contigs.RAST.CDS.1780) or ERR1022379.contigs.RAST.CDS.1128
   MetaNetX MNXR3279

123. Lysophospholipase L1 (2-acylglycerophosphoethanolamine, n-C16:1) (LPLIPAL1E161), EC 3.1.1.5
   1-Acyl-sn-glycero-3-phosphoethanolamine (n-C16:1) + H2O => sn-Glycero-3-phosphoethanolamine + H+ + Hexadecenoate (n-C16:1)  (cytosol)
   Genes: (ERR1022379.contigs.RAST.CDS.2901 or ERR1022379.contigs.RAST.CDS.3485 or ERR1022379.contigs.RAST.CDS.1780 or ERR1022379.contigs.RAST.CDS.2902) or ERR1022379.contigs.RAST.CDS.1128
   MetaNetX MNXR94196

124. Lysophospholipase L1 (2-acylglycerophosphoethanolamine, n-C18:0) (LPLIPAL1E180), EC 3.1.1.5
   1-Acyl-sn-glycero-3-phosphoethanolamine (n-C18:0) + H2O => sn-Glycero-3-phosphoethanolamine + H+ + octadecanoate (n-C18:0)  (cytosol)
   Genes: (ERR1022379.contigs.RAST.CDS.2902 or ERR1022379.contigs.RAST.CDS.3485 or ERR1022379.contigs.RAST.CDS.1780 or ERR1022379.contigs.RAST.CDS.2901) or ERR1022379.contigs.RAST.CDS.1128
   MetaNetX MNXR80382

125. Lysophospholipase L1 (2-acylglycerophosphoethanolamine, n-C18:1) (LPLIPAL1E181), EC 3.1.1.5
   1-Acyl-sn-glycero-3-phosphoethanolamine (n-C18:1) + H2O => sn-Glycero-3-phosphoethanolamine + H+ + octadecenoate (n-C18:1)  (cytosol)
   Genes: (ERR1022379.contigs.RAST.CDS.2902 or ERR1022379.contigs.RAST.CDS.3485 or ERR1022379.contigs.RAST.CDS.2901 or ERR1022379.contigs.RAST.CDS.1780) or ERR1022379.contigs.RAST.CDS.1128
   MetaNetX MNXR80383

126. Lysophospholipase L1 (2-acylglycerophosphoglycerol, n-C12:0) (LPLIPAL1G120), EC 3.1.1.5
   1-Acyl-sn-glycero-3-phosphoglycerol (n-C12:0) + H2O => laurate + Glycerophosphoglycerol + H+  (cytosol)
   Genes: (ERR1022379.contigs.RAST.CDS.3485 or ERR1022379.contigs.RAST.CDS.2901 or ERR1022379.contigs.RAST.CDS.1780 or ERR1022379.contigs.RAST.CDS.2902) or ERR1022379.contigs.RAST.CDS.1128
   MetaNetX MNXR94197

127. Glycerophosphodiester phosphodiesterase (Glycerophosphoglycerol) (GPDDA4), EC 3.1.4.46
   Glycerophosphoglycerol + H2O => Glycerol 3-phosphate + Glycerol + H+  (cytosol)
   Genes: ERR1022379.contigs.RAST.CDS.3858 or ERR1022379.contigs.RAST.CDS.935
   MetaNetX MNXR69183

128. Lysophospholipase L1 (2-acylglycerophosphoglycerol, n-C14:0) (LPLIPAL1G140), EC 3.1.1.5
   1-Acyl-sn-glycero-3-phosphoglycerol (n-C14:0) + H2O => Glycerophosphoglycerol + H+ + tetradecanoate (n-C14:0)  (cytosol)
   Genes: (ERR1022379.contigs.RAST.CDS.2902 or ERR1022379.contigs.RAST.CDS.3485 or ERR1022379.contigs.RAST.CDS.1780 or ERR1022379.contigs.RAST.CDS.2901) or ERR1022379.contigs.RAST.CDS.1128
   MetaNetX MNXR94198

129. Lysophospholipase L1 (2-acylglycerophosphoglycerol, n-C14:1) (LPLIPAL1G141), EC 3.1.1.5
   1-Acyl-sn-glycero-3-phosphoglycerol (n-C14:1) + H2O => Glycerophosphoglycerol + H+ + tetradecenoate (n-C14:1)  (cytosol)
   Genes: (ERR1022379.contigs.RAST.CDS.2902 or ERR1022379.contigs.RAST.CDS.3485 or ERR1022379.contigs.RAST.CDS.2901 or ERR1022379.contigs.RAST.CDS.1780) or ERR1022379.contigs.RAST.CDS.1128
   MetaNetX MNXR94199

130. Lysophospholipase L1 (2-acylglycerophosphoglycerol, n-C16:0) (LPLIPAL1G160), EC 3.1.1.5
   1-Acyl-sn-glycero-3-phosphoglycerol (n-C16:0) + H2O => Glycerophosphoglycerol + H+ + Hexadecanoate (n-C16:0)  (cytosol)
   Genes: (ERR1022379.contigs.RAST.CDS.2901 or ERR1022379.contigs.RAST.CDS.3485 or ERR1022379.contigs.RAST.CDS.1780 or ERR1022379.contigs.RAST.CDS.2902) or ERR1022379.contigs.RAST.CDS.1128
   MetaNetX MNXR94200

131. Lysophospholipase L1 (2-acylglycerophosphoglycerol, n-C16:1) (LPLIPAL1G161), EC 3.1.1.5
   1-Acyl-sn-glycero-3-phosphoglycerol (n-C16:1) + H2O => Glycerophosphoglycerol + H+ + Hexadecenoate (n-C16:1)  (cytosol)
   Genes: (ERR1022379.contigs.RAST.CDS.3485 or ERR1022379.contigs.RAST.CDS.2901 or ERR1022379.contigs.RAST.CDS.1780 or ERR1022379.contigs.RAST.CDS.2902) or ERR1022379.contigs.RAST.CDS.1128
   MetaNetX MNXR94201

132. Lysophospholipase L1 (2-acylglycerophosphoglycerol, n-C18:0) (LPLIPAL1G180), EC 3.1.1.5
   1-Acyl-sn-glycero-3-phosphoglycerol (n-C18:0) + H2O => Glycerophosphoglycerol + H+ + octadecanoate (n-C18:0)  (cytosol)
   Genes: (ERR1022379.contigs.RAST.CDS.2902 or ERR1022379.contigs.RAST.CDS.2901 or ERR1022379.contigs.RAST.CDS.3485 or ERR1022379.contigs.RAST.CDS.1780) or ERR1022379.contigs.RAST.CDS.1128
   MetaNetX MNXR94202

133. Lysophospholipase L1 (2-acylglycerophosphoglycerol, n-C18:1) (LPLIPAL1G181), EC 3.1.1.5
   1-Acyl-sn-glycero-3-phosphoglycerol (n-C18:1) + H2O => Glycerophosphoglycerol + H+ + octadecenoate (n-C18:1)  (cytosol)
   Genes: (ERR1022379.contigs.RAST.CDS.2902 or ERR1022379.contigs.RAST.CDS.3485 or ERR1022379.contigs.RAST.CDS.2901 or ERR1022379.contigs.RAST.CDS.1780) or ERR1022379.contigs.RAST.CDS.1128
   MetaNetX MNXR69346

134. Lysophospholipase L2 (2-acylglycerophosphotidate, n-C12:0) (LPLIPAL2A120), EC 3.1.1.5
   2-dodecanoyl-sn-glycerol 3-phosphate + H2O => laurate + Glycerol 3-phosphate + 2 H+  (cytosol)
   Genes: (ERR1022379.contigs.RAST.CDS.1780 or ERR1022379.contigs.RAST.CDS.3485 or ERR1022379.contigs.RAST.CDS.2901 or ERR1022379.contigs.RAST.CDS.2902) or ERR1022379.contigs.RAST.CDS.1128
   MetaNetX MNXR69347

135. Lysophospholipase L2 (2-acylglycerophosphotidate, n-C14:0) (LPLIPAL2A140), EC 3.1.1.5
   2-tetradecanoyl-sn-glycerol 3-phosphate + H2O => Glycerol 3-phosphate + 2 H+ + tetradecanoate (n-C14:0)  (cytosol)
   Genes: (ERR1022379.contigs.RAST.CDS.2902 or ERR1022379.contigs.RAST.CDS.3485 or ERR1022379.contigs.RAST.CDS.2901 or ERR1022379.contigs.RAST.CDS.1780) or ERR1022379.contigs.RAST.CDS.1128
   MetaNetX MNXR69348

136. Lysophospholipase L2 (2-acylglycerophosphotidate, n-C14:1) (LPLIPAL2A141), EC 3.1.1.5
   2-tetradec-7-enoyl-sn-glycerol 3-phosphate + H2O => Glycerol 3-phosphate + 2 H+ + tetradecenoate (n-C14:1)  (cytosol)
   Genes: (ERR1022379.contigs.RAST.CDS.3485 or ERR1022379.contigs.RAST.CDS.2901 or ERR1022379.contigs.RAST.CDS.1780 or ERR1022379.contigs.RAST.CDS.2902) or ERR1022379.contigs.RAST.CDS.1128
   MetaNetX MNXR69349

137. Lysophospholipase L2 (2-acylglycerophosphotidate, n-C16:0) (LPLIPAL2A160), EC 3.1.1.5
   2-hexadecanoyl-sn-glycerol 3-phosphate + H2O => Glycerol 3-phosphate + 2 H+ + Hexadecanoate (n-C16:0)  (cytosol)
   Genes: (ERR1022379.contigs.RAST.CDS.3485 or ERR1022379.contigs.RAST.CDS.2901 or ERR1022379.contigs.RAST.CDS.1780 or ERR1022379.contigs.RAST.CDS.2902) or ERR1022379.contigs.RAST.CDS.1128
   MetaNetX MNXR83224

138. Lysophospholipase L2 (2-acylglycerophosphotidate, n-C16:1) (LPLIPAL2A161), EC 3.1.1.5
   2-hexadec-9-enoyl-sn-glycerol 3-phosphate + H2O => Glycerol 3-phosphate + 2 H+ + Hexadecenoate (n-C16:1)  (cytosol)
   Genes: (ERR1022379.contigs.RAST.CDS.2902 or ERR1022379.contigs.RAST.CDS.2901 or ERR1022379.contigs.RAST.CDS.3485 or ERR1022379.contigs.RAST.CDS.1780) or ERR1022379.contigs.RAST.CDS.1128
   MetaNetX MNXR80385

139. Lysophospholipase L2 (2-acylglycerophosphotidate, n-C18:0) (LPLIPAL2A180), EC 3.1.1.5
   2-octadecanoyl-sn-glycerol 3-phosphate + H2O => Glycerol 3-phosphate + 2 H+ + octadecanoate (n-C18:0)  (cytosol)
   Genes: (ERR1022379.contigs.RAST.CDS.2902 or ERR1022379.contigs.RAST.CDS.3485 or ERR1022379.contigs.RAST.CDS.2901 or ERR1022379.contigs.RAST.CDS.1780) or ERR1022379.contigs.RAST.CDS.1128
   MetaNetX MNXR83225

140. Lysophospholipase L2 (2-acylglycerophosphotidate, n-C18:1) (LPLIPAL2A181), EC 3.1.1.5
   2-octadec-11-enoyl-sn-glycerol 3-phosphate + H2O => Glycerol 3-phosphate + 2 H+ + octadecenoate (n-C18:1)  (cytosol)
   Genes: (ERR1022379.contigs.RAST.CDS.3485 or ERR1022379.contigs.RAST.CDS.1780 or ERR1022379.contigs.RAST.CDS.2901 or ERR1022379.contigs.RAST.CDS.2902) or ERR1022379.contigs.RAST.CDS.1128
   MetaNetX MNXR69352

141. Lysophospholipase L2 (2-acylglycerophosphoethanolamine, n-C12:0) (LPLIPAL2E120), EC 3.1.1.5
   2-Acyl-sn-glycero-3-phosphoethanolamine (n-C12:0) + H2O => laurate + sn-Glycero-3-phosphoethanolamine + H+  (cytosol)
   Genes: (ERR1022379.contigs.RAST.CDS.2901 or ERR1022379.contigs.RAST.CDS.3485 or ERR1022379.contigs.RAST.CDS.1780 or ERR1022379.contigs.RAST.CDS.2902) or ERR1022379.contigs.RAST.CDS.1128
   MetaNetX MNXR94217

142. Lysophospholipase L2 (2-acylglycerophosphoethanolamine, n-C14:0) (LPLIPAL2E140), EC 3.1.1.5
   2-Acyl-sn-glycero-3-phosphoethanolamine (n-C14:0) + H2O => sn-Glycero-3-phosphoethanolamine + H+ + tetradecanoate (n-C14:0)  (cytosol)
   Genes: (ERR1022379.contigs.RAST.CDS.2902 or ERR1022379.contigs.RAST.CDS.2901 or ERR1022379.contigs.RAST.CDS.3485 or ERR1022379.contigs.RAST.CDS.1780) or ERR1022379.contigs.RAST.CDS.1128
   MetaNetX MNXR3312

143. Lysophospholipase L2 (2-acylglycerophosphoethanolamine, n-C14:1) (LPLIPAL2E141), EC 3.1.1.5
   2-Acyl-sn-glycero-3-phosphoethanolamine (n-C14:1) + H2O => sn-Glycero-3-phosphoethanolamine + H+ + tetradecenoate (n-C14:1)  (cytosol)
   Genes: (ERR1022379.contigs.RAST.CDS.3485 or ERR1022379.contigs.RAST.CDS.2901 or ERR1022379.contigs.RAST.CDS.1780 or ERR1022379.contigs.RAST.CDS.2902) or ERR1022379.contigs.RAST.CDS.1128
   MetaNetX MNXR94218

144. Lysophospholipase L2 (2-acylglycerophosphoethanolamine, n-C16:0) (LPLIPAL2E160), EC 3.1.1.5
   2-Acyl-sn-glycero-3-phosphoethanolamine (n-C16:0) + H2O => sn-Glycero-3-phosphoethanolamine + H+ + Hexadecanoate (n-C16:0)  (cytosol)
   Genes: (ERR1022379.contigs.RAST.CDS.1780 or ERR1022379.contigs.RAST.CDS.3485 or ERR1022379.contigs.RAST.CDS.2901 or ERR1022379.contigs.RAST.CDS.2902) or ERR1022379.contigs.RAST.CDS.1128
   MetaNetX MNXR69370

145. Lysophospholipase L2 (2-acylglycerophosphoethanolamine, n-C16:1) (LPLIPAL2E161), EC 3.1.1.5
   2-Acyl-sn-glycero-3-phosphoethanolamine (n-C16:1) + H2O => sn-Glycero-3-phosphoethanolamine + H+ + Hexadecenoate (n-C16:1)  (cytosol)
   Genes: (ERR1022379.contigs.RAST.CDS.3485 or ERR1022379.contigs.RAST.CDS.2901 or ERR1022379.contigs.RAST.CDS.1780 or ERR1022379.contigs.RAST.CDS.2902) or ERR1022379.contigs.RAST.CDS.1128
   MetaNetX MNXR94219

146. Lysophospholipase L2 (2-acylglycerophosphoethanolamine, n-C18:0) (LPLIPAL2E180), EC 3.1.1.5
   2-Acyl-sn-glycero-3-phosphoethanolamine (n-C18:0) + H2O => sn-Glycero-3-phosphoethanolamine + H+ + octadecanoate (n-C18:0)  (cytosol)
   Genes: (ERR1022379.contigs.RAST.CDS.1780 or ERR1022379.contigs.RAST.CDS.3485 or ERR1022379.contigs.RAST.CDS.2901 or ERR1022379.contigs.RAST.CDS.2902) or ERR1022379.contigs.RAST.CDS.1128
   MetaNetX MNXR69371

147. Lysophospholipase L2 (2-acylglycerophosphoethanolamine, n-C18:1) (LPLIPAL2E181), EC 3.1.1.5
   2-Acyl-sn-glycero-3-phosphoethanolamine (n-C18:1) + H2O => sn-Glycero-3-phosphoethanolamine + H+ + octadecenoate (n-C18:1)  (cytosol)
   Genes: (ERR1022379.contigs.RAST.CDS.2902 or ERR1022379.contigs.RAST.CDS.1780 or ERR1022379.contigs.RAST.CDS.3485 or ERR1022379.contigs.RAST.CDS.2901) or ERR1022379.contigs.RAST.CDS.1128
   MetaNetX MNXR94220

148. Lysophospholipase L2 (2-acylglycerophosphoglycerol, n-C12:0) (LPLIPAL2G120), EC 3.1.1.5
   2-Acyl-sn-glycero-3-phosphoglycerol (n-C12:0) + H2O => laurate + Glycerophosphoglycerol + H+  (cytosol)
   Genes: (ERR1022379.contigs.RAST.CDS.1780 or ERR1022379.contigs.RAST.CDS.3485 or ERR1022379.contigs.RAST.CDS.2901 or ERR1022379.contigs.RAST.CDS.2902) or ERR1022379.contigs.RAST.CDS.1128
   MetaNetX MNXR94221

149. Lysophospholipase L2 (2-acylglycerophosphoglycerol, n-C14:0) (LPLIPAL2G140), EC 3.1.1.5
   2-Acyl-sn-glycero-3-phosphoglycerol (n-C14:0) + H2O => Glycerophosphoglycerol + H+ + tetradecanoate (n-C14:0)  (cytosol)
   Genes: (ERR1022379.contigs.RAST.CDS.2902 or ERR1022379.contigs.RAST.CDS.1780 or ERR1022379.contigs.RAST.CDS.3485 or ERR1022379.contigs.RAST.CDS.2901) or ERR1022379.contigs.RAST.CDS.1128
   MetaNetX MNXR94222

150. Lysophospholipase L2 (2-acylglycerophosphoglycerol, n-C14:1) (LPLIPAL2G141), EC 3.1.1.5
   2-Acyl-sn-glycero-3-phosphoglycerol (n-C14:1) + H2O => Glycerophosphoglycerol + H+ + tetradecenoate (n-C14:1)  (cytosol)
   Genes: (ERR1022379.contigs.RAST.CDS.2902 or ERR1022379.contigs.RAST.CDS.3485 or ERR1022379.contigs.RAST.CDS.1780 or ERR1022379.contigs.RAST.CDS.2901) or ERR1022379.contigs.RAST.CDS.1128
   MetaNetX MNXR94223

151. Lysophospholipase L2 (2-acylglycerophosphoglycerol, n-C16:0) (LPLIPAL2G160), EC 3.1.1.5
   2-Acyl-sn-glycero-3-phosphoglycerol (n-C16:0) + H2O => Glycerophosphoglycerol + H+ + Hexadecanoate (n-C16:0)  (cytosol)
   Genes: (ERR1022379.contigs.RAST.CDS.2902 or ERR1022379.contigs.RAST.CDS.3485 or ERR1022379.contigs.RAST.CDS.1780 or ERR1022379.contigs.RAST.CDS.2901) or ERR1022379.contigs.RAST.CDS.1128
   MetaNetX MNXR94224

152. Lysophospholipase L2 (2-acylglycerophosphoglycerol, n-C16:1) (LPLIPAL2G161), EC 3.1.1.5
   2-Acyl-sn-glycero-3-phosphoglycerol (n-C16:1) + H2O => Glycerophosphoglycerol + H+ + Hexadecenoate (n-C16:1)  (cytosol)
   Genes: (ERR1022379.contigs.RAST.CDS.2902 or ERR1022379.contigs.RAST.CDS.2901 or ERR1022379.contigs.RAST.CDS.3485 or ERR1022379.contigs.RAST.CDS.1780) or ERR1022379.contigs.RAST.CDS.1128
   MetaNetX MNXR94225

153. Lysophospholipase L2 (2-acylglycerophosphoglycerol, n-C18:0) (LPLIPAL2G180), EC 3.1.1.5
   2-Acyl-sn-glycero-3-phosphoglycerol (n-C18:0) + H2O => Glycerophosphoglycerol + H+ + octadecanoate (n-C18:0)  (cytosol)
   Genes: (ERR1022379.contigs.RAST.CDS.3485 or ERR1022379.contigs.RAST.CDS.2901 or ERR1022379.contigs.RAST.CDS.1780 or ERR1022379.contigs.RAST.CDS.2902) or ERR1022379.contigs.RAST.CDS.1128
   MetaNetX MNXR94226

154. Lysophospholipase L2 (2-acylglycerophosphoglycerol, n-C18:1) (LPLIPAL2G181), EC 3.1.1.5
   2-Acyl-sn-glycero-3-phosphoglycerol (n-C18:1) + H2O => Glycerophosphoglycerol + H+ + octadecenoate (n-C18:1)  (cytosol)
   Genes: (ERR1022379.contigs.RAST.CDS.2902 or ERR1022379.contigs.RAST.CDS.3485 or ERR1022379.contigs.RAST.CDS.1780 or ERR1022379.contigs.RAST.CDS.2901) or ERR1022379.contigs.RAST.CDS.1128
   MetaNetX MNXR94227